# Nicotinate and nicotinamide metabolism - Leptospira milleri
KEGG pathway lmil00760
Organism: Leptospira milleri (Prokaryotes > Bacteria > Spirochaetota > Leptospira)
Projected from a reference pathway through KEGG orthologs, so not all of it need apply to this organism.
Only part of this genome's gene assignments is listed here.
Class: Metabolism > Metabolism of cofactors and vitamins

NAD biosynthesis, aspartate => quinolinate => NAD (module M00115, partly present)
(1) L-Aspartate => Iminoaspartate. L-Aspartate + Oxygen <=> Iminoaspartate + Hydrogen peroxide (R00481, EC 1.4.3.16). Catalysed by L-aspartate oxidase: nadB (AB3N58_02075).
(2) Iminoaspartate => Quinolinate. Quinolinate + 2 H2O + Orthophosphate <=> Iminoaspartate + Glycerone phosphate (R04292, EC 2.5.1.72). Catalysed by quinolinate synthase: nadA (AB3N58_01495).
(3) Quinolinate => Nicotinate D-ribonucleotide. Nicotinate D-ribonucleotide + Diphosphate + CO2 <=> Quinolinate + 5-Phospho-alpha-D-ribose 1-diphosphate (R03348, EC 2.4.2.19). Catalysed by nicotinate-nucleotide pyrophosphorylase (carboxylating): nadC (AB3N58_10845).
(4) Nicotinate D-ribonucleotide <=> Deamino-NAD+. Reaction R03005.
(5) Deamino-NAD+ => NAD+. ATP + Deamino-NAD+ + L-Glutamine + H2O <=> AMP + Diphosphate + NAD+ + L-Glutamate (R00257, EC 6.3.5.1). Catalysed by NAD+ synthase (glutamine-hydrolysing): nadE (AB3N58_05935).

Further reactions
* Nicotinate D-ribonucleotide => Nicotinate D-ribonucleoside. Nicotinate D-ribonucleotide + H2O <=> Nicotinate D-ribonucleoside + Orthophosphate (R03346, EC 3.1.3.5). Catalysed by 5'/3'-nucleotidase: surE (AB3N58_02020).
* Deamino-NAD+ => Nicotinate D-ribonucleotide. Deamino-NAD+ + H2O <=> AMP + Nicotinate D-ribonucleotide (R03004, EC 3.6.1.9). Catalysed by nucleoside triphosphate diphosphatase: mazG (AB3N58_02925).
* NAD+ => Nicotinamide D-ribonucleotide. NAD+ + H2O <=> AMP + Nicotinamide D-ribonucleotide (R00103, EC 3.6.1.9). Catalysed by nucleoside triphosphate diphosphatase: mazG.
* NAD+ <=> NADP+. NADPH + NAD+ <=> NADP+ + NADH (R00112, EC 1.6.1.1). Catalysed by NAD(P) transhydrogenase: sthA (AB3N58_16805).
* NAD+ <=> NADP+. NADPH + NAD+ + H+ <=> NADP+ + NADH + H+ (R13176, EC 7.1.1.1). Catalysed by proton-translocating NAD(P)+ transhydrogenase subunit beta: AB3N58_00810.
* Nicotinamide D-ribonucleotide => Nicotinamide-beta-riboside. Nicotinamide D-ribonucleotide + H2O <=> Nicotinamide-beta-riboside + Orthophosphate (R02323, EC 3.1.3.5). Catalysed by 5'/3'-nucleotidase: surE.
